L-rhamnose degradation in Chimaeribacter coloradensis

Class: Carbohydrate degradation. Proteins placed by automatic annotation (unreviewed entries).

Sub-pathway: glycerone phosphate from L-rhamnose
Step 1 of 3: L-rhamnose isomerase (EC 5.3.1.14). Genes: rhaA (CYR32_09645, A0A2N5E4U3)
  L-rhamnopyranose = L-rhamnulose [RHEA:23160]
Step 2 of 3: rhamnulokinase (EC 2.7.1.5). Genes: rhaB (CYR32_09640, A0A2N5E4U0)
  L-rhamnulose + ATP = L-rhamnulose 1-phosphate + ADP + H(+) [RHEA:20117]
